Organism: Frankia alni ACN14a, genome GCF_000058485.1 (Actinomycetota); 8 of 11 orthologous groups of one pathway present.

- Cdd, Cytidine deaminase (COG0295; EC 3.5.4.5): FRAAL_RS05200 (WP_256788324.1, 183 aa), FRAAL_RS08730 (WP_011603184.1, 134 aa)
- SsnA, Cytosine deaminase (COG0402; EC 3.5.4.1): FRAAL_RS06425 (WP_041940235.1, 479 aa), FRAAL_RS18580 (WP_041940721.1, 434 aa), FRAAL_RS19045 (WP_050997178.1, 495 aa)
- Upp, Uracil phosphoribosyltransferase (COG0035; EC 2.4.2.9): FRAAL_RS05225 (WP_041938874.1, 212 aa)
- PyrR, Uracil phosphoribosyltransferase (COG2065; EC 2.4.2.9): FRAAL_RS22860 (WP_041939663.1, 209 aa)
- Udk, Uridine kinase (COG0572; EC 2.7.1.48): FRAAL_RS16050 (WP_011604813.1, 235 aa), FRAAL_RS18470 (WP_157734420.1, 206 aa)
- DeoA, Thymidine phosphorylase (COG0213; EC 2.4.2.4): FRAAL_RS05205 (WP_011602397.1, 447 aa)
- NrdA, Ribonucleotide reductase alpha subunit (COG0209; EC 1.17.4.1): FRAAL_RS21395 (WP_050997209.1, 756 aa), FRAAL_RS24815 (WP_011606773.1, 1012 aa)
- Udp, Uridine phosphorylase (COG2820; EC 2.4.2.3): FRAAL_RS17535 (WP_197537204.1, 269 aa)
Not found in this genome: NrdB (COG0208), Tdk (COG1435), URH1 (COG1957)

Pathway or system: Pyrimidine salvage.
